Gut microbiome atlas model msp_0547: Glycine, serine and threonine metabolism
Organism: unclassified Prevotellaceae (metagenomic species pangenome msp_0547)
24 reactions.
The model file names no subsystems; reactions are grouped by the subsystem or pathway that their identifiers have in BiGG, VMH, KEGG or MetaCyc, so a group may be only a fragment of its pathway.

1. ATP:L-aspartate 4-phosphotransferase (rxn00337), EC 2.7.2.4
   ATP + L-Aspartate + H+ ⇌ ADP + 4-Phospho-L-aspartate  (cytosol)

2. L-Aspartate-4-semialdehyde:NADP+ oxidoreductase (phosphorylating) (rxn01643), EC 1.2.1.11
   NADP + Phosphate + L-Aspartate4-semialdehyde ⇌ NADPH + 4-Phospho-L-aspartate  (cytosol)

3. L-O-Phosphoserine phosphohydrolase (rxn00420), EC 3.1.3.3
   H2O + phosphoserine → Phosphate + L-Serine + H+  (cytosol)

4. L-serine ammonia-lyase (rxn00165), EC 4.2.1.13, 4.3.1.15, 4.3.1.17, 4.3.1.19
   L-Serine → NH3 + Pyruvate  (cytosol)

5. L-Serine:glyoxylate aminotransferase (rxn00424), EC 2.6.1.45
   Glyoxalate + L-Serine ⇌ Glycine + Hydroxypyruvate  (cytosol)

6. L-Threonine acetaldehyde-lyase (rxn00541), EC 4.1.2.5
   Glycine + Acetaldehyde → L-Threonine  (cytosol)

7. L-threonine ammonia-lyase (rxn00737), EC 4.3.1.19
   L-Threonine → NH3 + 2-Oxobutyrate  (cytosol)

8. 5,10-Methylenetetrahydrofolate:glycine hydroxymethyltransferase (rxn00692), EC 2.1.2.1
   H2O + Glycine + 5-10-Methylenetetrahydrofolate ⇌ L-Serine + Tetrahydrofolate  (cytosol)

9. L-Serine hydro-lyase (adding indoleglycerol-phosphate) (rxn01964), EC 4.2.1.20
   L-Serine + Indoleglycerol phosphate → H2O + L-Tryptophan + Glyceraldehyde3-phosphate  (cytosol)

10. CDPdiacylglycerol:L-serine 3-O-phosphatidyltransferase (rxn06044), EC 2.7.8.8
   L-Serine + CDP-diacylglycerol → CMP + H+ + ps_BS  (cytosol)

11. S-aminomethyldihydrolipoylprotein:(6S)-tetrahydrofolate (rxn06600), EC 2.1.2.10
   Tetrahydrofolate + S-Aminomethyldihydrolipoylprotein ⇌ NH3 + 5-10-Methylenetetrahydrofolate + Dihydrolipolprotein  (cytosol)

12. dihydrolipoylprotein:NAD+ oxidoreductase (rxn06493), EC 1.8.1.4
   NAD + Dihydrolipolprotein ⇌ NADH + H+ + Lipoylprotein  (cytosol)

13. glycine:lipoylprotein oxidoreductase (decarboxylating and (rxn06377), EC 1.4.4.2
   Glycine + H+ + Lipoylprotein → CO2 + S-Aminomethyldihydrolipoylprotein  (cytosol)

14. D-Glycerate:NADP+ 2-oxidoreductase (rxn01011), EC 1.1.1.26, 1.1.1.29, 1.1.1.81
   NADH + H+ + Hydroxypyruvate → NAD + Glycerate  (cytosol)

15. D-Glycerate:NADP+ 2-oxidoreductase (rxn01013), EC 1.1.1.79, 1.1.1.81
   NADPH + H+ + Hydroxypyruvate → NADP + Glycerate  (cytosol)

16. L-Threonine:NAD+ oxidoreductase (rxn01068), EC 1.1.1.103
   NADH + H+ + L-2-Amino-acetoacetate → NAD + L-Threonine  (cytosol)

17. O-Phospho-L-homoserine phospho-lyase (adding water) (rxn01069), EC 4.2.3.1, 4.2.99.2
   H2O + O-Phospho-L-homoserine → Phosphate + H+ + L-Threonine  (cytosol)

18. L-Homoserine:NAD+ oxidoreductase (rxn01301), EC 1.1.1.3
   NADH + H+ + L-Aspartate4-semialdehyde → NAD + L-Homoserine  (cytosol)

19. L-Homoserine:NADP+ oxidoreductase (rxn01302), EC 1.1.1.3
   NADPH + H+ + L-Aspartate4-semialdehyde → NADP + L-Homoserine  (cytosol)

20. L-Allothreonine acetaldehyde-lyase (rxn04142), EC 4.1.2.5
   L-Allothreonine → Glycine + Acetaldehyde  (cytosol)

21. 3-Phospho-D-glycerate:NAD+ 2-oxidoreductase (rxn01101), EC 1.1.1.95
   NADH + H+ + 3-Phosphonooxypyruvate → NAD + 3-Phosphoglycerate  (cytosol)

22. 3-Phosphoserine:2-oxoglutarate aminotransferase (rxn02914), EC 2.6.1.52
   2-Oxoglutarate + phosphoserine ⇌ L-Glutamate + 3-Phosphonooxypyruvate  (cytosol)

23. L-2,4-diaminobutyrate:2-oxoglutarate 4-aminotransferase (rxn04786), EC 2.6.1.76
   L-Glutamate + L-Aspartate4-semialdehyde ⇌ 2-Oxoglutarate + L-2,4-Diaminobutyrate  (cytosol)

24. L-2,4-diaminobutanoate carboxy-lyase (rxn07465), EC 4.1.1.86
   H+ + L-2,4-Diaminobutyrate → CO2 + 1,3-Propanediamine  (cytosol)